Riboflavin/FAD biosynthesis in Caldisericum exile AZM16c01

Genome GCF_000284335.1 (Other_Bacteria); 2 of 12 orthologous groups present.

- ArfB, 2-amino-5-formylamino-6-ribosylaminopyrimidin-4-one 5'-monophosphate deformylase (COG1402; EC 3.5.1.102): CSE_RS06065 (WP_014453758.1, 235 aa)
  2-amino-5-formylamino-6-(5-phospho-D-ribosylamino)pyrimidin-4(3H)-one + H2O = 2,5-diamino-6-(1-D-ribosylamino)pyrimidin-4(3H)-one 5'-phosphate + formate + H(+)
- RibF1, FAD synthase (COG0196; EC 2.7.7.2): CSE_RS02155 (WP_014452993.1, 312 aa)
  FMN + ATP + H(+) = FAD + diphosphate
Not found in this genome: ribA (COG0807), gch3 (COG2429), RibD1 (COG0117), RibD2 (COG1985), RibB (COG0108), RibE (COG0054), RibC (COG0307), RibCA (COG1731), RifK (COG1339), RibL (COG0615)
